Organism: Homo sapiens
Evidence: text mining, prediction, high-throughput screens or automatic expansion of pathway diagrams; not curated as such by hand

Text-mined or predicted regulation:
- Transcription factors without a cited paper, each regulates transcription of [this gene product]: CCNT2, CTCFL [ENCODE-proximal]; CTCF [ENCODE-proximal, HOCOMOCO, PAZAR, DoRothEA confidence C]; EGR1 [ENCODE-proximal, PAZAR, DoRothEA confidence D]; ETS1, FOS, FOXA1, GATA2, GATA3, HNF4A, TFAP2C, TP53 [PAZAR, DoRothEA confidence D]; IRF1, MEF2A, MEF2C, NFATC1, TBX21, TCF7 [ReMap, DoRothEA confidence D]; STAT1 [ARACNe-GTEx, PAZAR, DoRothEA confidence D]

Target: FAM3C
Identifier: Q92520
Protein name: Protein FAM3C